# Plant hormone signal transduction - Malania oleifera
KEGG pathway mof04075
Organism: Malania oleifera (Eukaryotes > Plants > Eudicots > Ximeniaceae)
Projected from a reference pathway through KEGG orthologs, so not all of it need apply to this organism.
Class: Environmental Information Processing > Signal transduction

Interactions and regulation (reference wiring, genes placed by orthology):
- Key: -> activation, -| inhibition, => induced expression, =| repressed expression, --- binding, -+- dissociation, ..> indirect effect, -/- lost interaction, ... state change.
- Indole-3-acetate is linked to 131153030 [TIR1]/131155567 [TIR1]/131167743 [AFB2_3] and the complex of 131147691 [TMK] group (131147691 [TMK], 131150248 [TMK], 131152933 [TMK], 131155987 [TMK], 131159368 [TMK], 131161836 [TMK]) + 131155187 [ABP] (relation type not given)
- 131153030 [TIR1]/131155567 [TIR1]/131167743 [AFB2_3] -| 131144945 [IAA] group (131144945 [IAA], 131144994 [IAA], 131145779 [IAA], 131148059 [IAA], 131148128 [IAA], 131148342 [IAA], 131148455 [IAA], 131149279 [IAA], 131150989 [IAA], 131150991 [IAA], 131151324 [IAA], 131152026 [IAA], 131152109 [IAA], 131152428 [IAA], 131152635 [IAA], 131152636 [IAA], 131153525 [IAA], 131153766 [IAA], 131154805 [IAA], 131155211 [IAA], 131155214 [IAA], 131155969 [IAA], 131156003 [IAA], 131156030 [IAA], 131157346 [IAA], 131157384 [IAA], 131157477 [IAA], 131157775 [IAA], 131157776 [IAA], 131160937 [IAA], 131161901 [IAA], 131162507 [IAA], 131162721 [IAA], 131163388 [IAA], 131163392 [IAA], 131163465 [IAA], 131164338 [IAA], 131165089 [IAA], 131166578 [IAA]) (ubiquitination)
- 131144945 [IAA] group -+- 131144206 [ARF] group (131144206 [ARF], 131144638 [ARF], 131147915 [ARF], 131148676 [ARF], 131149063 [ARF], 131157004 [ARF], 131157370 [ARF], 131159408 [ARF], 131162274 [ARF], 131162402 [ARF], 131162893 [ARF], 131163714 [ARF], 131165241 [ARF], 131165659 [ARF], 131168426 [ARF])
- 131144206 [ARF] group => 131144945 [IAA] group; 131148797 [GH3] group (131148797 [GH3], 131149703 [GH3], 131154972 [GH3], 131155391 [GH3], 131155546 [GH3], 131155604 [GH3], 131165894 [GH3]); 131144001 [SAUR] group (131144001 [SAUR], 131144052 [SAUR], 131148706 [SAUR], 131149047 [SAUR], 131152756 [SAUR], 131154938 [SAUR], 131154940 [SAUR], 131154941 [SAUR], 131154942 [SAUR], 131155177 [SAUR], 131155178 [SAUR], 131155179 [SAUR], 131155180 [SAUR], 131155181 [SAUR], 131155183 [SAUR], 131155184 [SAUR], 131156380 [SAUR], 131156419 [SAUR], 131156420 [SAUR], 131156583 [SAUR], 131157034 [SAUR], 131157986 [SAUR], 131159712 [SAUR], 131160402 [SAUR], 131160713 [SAUR], 131162174 [SAUR], 131162403 [SAUR], 131162425 [SAUR], 131164124 [SAUR], 131164144 [SAUR], 131165414 [SAUR], 131166083 [SAUR], 131166207 [SAUR], 131166398 [SAUR], 131167922 [SAUR], 131168248 [SAUR], 131168689 [SAUR])
- 131147691 [TMK] group -> 131146505 [PMA1] group (131146505 [PMA1], 131150157 [PMA1], 131158085 [PMA1], 131158345 [PMA1], 131165857 [PMA1]); 131144945 [IAA] group; 131157540 [MKK4_5] (phosphorylation)
- 131147691 [TMK] group -| 131144381 [TAA1] group (131144381 [TAA1], 131144480 [TAA1], 131144545 [TAA1], 131146086 [TAA1]); 131145413 [PP2C] group (131145413 [PP2C], 131145980 [PP2C], 131146465 [PP2C], 131147619 [PP2C], 131151935 [PP2C], 131156989 [PP2C], 131157832 [PP2C], 131158670 [PP2C], 131163339 [PP2C], 131165839 [PP2C]) (phosphorylation)
- 131157540 [MKK4_5] -> 131148127 [MPK3]/131150355 [MPK6] (phosphorylation)
- Zeatin/N6-(Delta2-Isopentenyl)-adenine/Dihydrozeatin is linked to 131144767 [AHK2_3_4]/131149252 [AHK2_3_4]/131154207 [AHK2_3_4] (relation type not given)
- 131144767 [AHK2_3_4]/131149252 [AHK2_3_4]/131154207 [AHK2_3_4] -> 131148793 [AHP] group (131148793 [AHP], 131152123 [AHP], 131152918 [AHP], 131155743 [AHP], 131157831 [AHP], 131158789 [AHP], 131164316 [AHP], 131166822 [AHP]) (phosphorylation)
- 131148793 [AHP] group -> 131144679 [ARR-B] group (131144679 [ARR-B], 131146441 [ARR-B], 131150712 [ARR-B], 131151963 [ARR-B], 131153063 [ARR-B], 131156099 [ARR-B], 131157495 [ARR-B]) (phosphorylation)
- 131144679 [ARR-B] group => 131144132 [ARR-A] group (131144132 [ARR-A], 131146306 [ARR-A], 131149800 [ARR-A], 131151593 [ARR-A], 131156042 [ARR-A], 131161957 [ARR-A], 131164606 [ARR-A], 131164639 [ARR-A], 131168025 [ARR-A])
- Gibberellin A1/Gibberellin A4 is linked to 131152916 [GID1]/131155802 [GID1] (relation type not given)
- 131152916 [GID1]/131155802 [GID1] -> 131153111 [DELLA]/131158153 [DELLA]/131159804 [DELLA]
- 131153111 [DELLA]/131158153 [DELLA]/131159804 [DELLA] -+- 131149110 [PIF] group (131149110 [PIF], 131155673 [PIF], 131166048 [PIF], 131152949 [PIF3]); 131144317 [SPT]/131161688 [SPT]
- 131149110 [PIF] group =| 131152240 [GATA21_22]
- 131158165 [GID2]/131166982 [GID2] -| 131153111 [DELLA]/131158153 [DELLA]/131159804 [DELLA] (ubiquitination)
- Abscisate is linked to 131145421 [PYL] group (131145421 [PYL], 131151080 [PYL], 131151137 [PYL], 131157657 [PYL], 131164039 [PYL], 131164858 [PYL], 131166325 [PYL], 131166841 [PYL]) (relation type not given)
- 131145421 [PYL] group -| 131145413 [PP2C] group
- 131145413 [PP2C] group -| 131148219 [SNRK2] group (131148219 [SNRK2], 131156693 [SNRK2], 131159577 [SNRK2], 131163020 [SNRK2], 131164015 [SNRK2], 131164629 [SNRK2]) (dephosphorylation)
- 131148219 [SNRK2] group -> 131144576 [ABF] group (131144576 [ABF], 131147780 [ABF], 131147989 [ABF], 131153079 [ABF], 131156537 [ABF], 131159932 [ABF], 131161328 [ABF], 131161896 [ABF], 131162316 [ABF], 131164643 [ABF], 131166436 [ABF])
- Ethylene is linked to 131144605 [ETR] group (131144605 [ETR], 131150652 [ETR], 131153103 [ETR], 131155262 [ETR]) (relation type not given)
- 131144605 [ETR] group -> 131143455 [CTR1]
- 131143455 [CTR1] -| 131157540 [MKK4_5] (indirect effect)
- 131157540 [MKK4_5] -> 131150355 [MPK6] (phosphorylation)
- 131150355 [MPK6] -> 131167980 [EIN2] (indirect effect)
- 131167980 [EIN2] -> 131147795 [EIN3]/131147904 [EIN3]/131166337 [EIN3]
- 131147795 [EIN3]/131147904 [EIN3]/131166337 [EIN3] -> 131153908 [ERF1]/131155658 [ERF1]
- 131150820 [EBF1_2]/131157110 [EBF1_2] -| 131147795 [EIN3]/131147904 [EIN3]/131166337 [EIN3] (ubiquitination)
- Brassinolide is linked to 131160501 [BRI1] (relation type not given)
- the complex of 131160501 [BRI1] + 131164254 [BAK1] -> 131156574 [BSK] group (131156574 [BSK], 131162180 [BSK], 131164307 [BSK], 131164835 [BSK]) (phosphorylation)
- the complex of 131160501 [BRI1] + 131164254 [BAK1] -+- 131161710 [BKI1]
- 131149603 [ASK6_7_9] -| 131162920 [BZR1_2] (phosphorylation)
- 131162920 [BZR1_2] => 131143960 [TCH4] group (131143960 [TCH4], 131144388 [TCH4], 131145083 [TCH4], 131145112 [TCH4], 131145211 [TCH4], 131145212 [TCH4], 131145214 [TCH4], 131145217 [TCH4], 131145218 [TCH4], 131145219 [TCH4], 131145220 [TCH4], 131151020 [TCH4], 131157534 [TCH4], 131157572 [TCH4], 131166132 [TCH4], 131166133 [TCH4]); 131143475 [CYCD3]/131154893 [CYCD3]/131162078 [CYCD3]
- 131144836 [JAZ] group (131144836 [JAZ], 131146106 [JAZ], 131152618 [JAZ], 131157378 [JAZ], 131163902 [JAZ]) -+- 131163893 [MYC2]
- Salicylate is linked to 131157531 [NPR1]/131159531 [NPR1]/131167774 [NPR1] (relation type not given)
- 131157531 [NPR1]/131159531 [NPR1]/131167774 [NPR1] -> 131143492 [TGA] group (131143492 [TGA], 131147991 [TGA], 131154066 [TGA], 131159202 [TGA], 131165103 [TGA], 131167676 [TGA])
- 131143492 [TGA] group => 131147513 [PR1] group (131147513 [PR1], 131147627 [PR1], 131163400 [PR1], 131163402 [PR1], 131163406 [PR1], 131164261 [PR1], 131164271 [PR1], 131164305 [PR1], 131164578 [PR1], 131164736 [PR1], 131164867 [PR1])
- 131147955 [PSK] group (131147955 [PSK], 131147969 [PSK], 131149426 [PSK], 131161027 [PSK], 131166944 [PSK]) -> the complex of 131154434 [PSKR1]/131143531 [PSKR2] + 131164254 [BAK1] + 131143757 [CALM] group (131143757 [CALM], 131144071 [CALM], 131147788 [CALM], 131150557 [CALM], 131167391 [CALM])
- 131154434 [PSKR1]/131143531 [PSKR2] -> 131145613 [CPK] group (131145613 [CPK], 131146174 [CPK], 131147844 [CPK], 131149883 [CPK], 131150548 [CPK], 131150814 [CPK], 131152807 [CPK], 131153095 [CPK], 131154844 [CPK], 131155264 [CPK], 131156195 [CPK], 131157408 [CPK], 131158172 [CPK], 131162127 [CPK], 131162723 [CPK], 131162928 [CPK], 131166310 [CPK], 131166460 [CPK], 131167364 [CPK], 131167365 [CPK], 131168010 [CPK], 131168351 [CPK])
- 131154434 [PSKR1]/131143531 [PSKR2] -> 131157440 [CNGC17] via 3',5'-Cyclic GMP
- 131145613 [CPK] group -> 131154365 [glnA]/131159354 [glnA] (phosphorylation)
- 131157440 [CNGC17] is linked to Potassium cation (relation type not given)
- 131157440 [CNGC17] -> 131143757 [CALM] group via Calcium cation
- 131143757 [CALM] group -> 131151612 [YUCCA] group (131151612 [YUCCA], 131151736 [YUCCA], 131152205 [YUCCA], 131155161 [YUCCA], 131155353 [YUCCA], 131155466 [YUCCA], 131155642 [YUCCA], 131157737 [YUCCA], 131161900 [YUCCA])
- the complex of 131154434 [PSKR1]/131143531 [PSKR2] + 131164254 [BAK1] --- 131146505 [PMA1] group
- 131146505 [PMA1] group is linked to H+ (relation type not given)

Genes:
- 131155369: auxin transporter-like protein 5 isoform X1 [K13946]
- 131161814: auxin transporter-like protein 3 [K13946]
- 131166997: auxin transporter-like protein 2 [K13946]
- 131168337: auxin transporter-like protein 2 [K13946]
- 131144945: auxin-responsive protein IAA13-like [K14484]
- 131144994: auxin-responsive protein IAA13-like [K14484]
- 131145779: auxin-responsive protein IAA13-like [K14484]
- 131148059: auxin-responsive protein IAA13-like [K14484]
- 131148128: auxin-responsive protein IAA13-like [K14484]
- 131148342: auxin-responsive protein IAA13-like [K14484]
- 131148455: auxin-responsive protein IAA13-like [K14484]
- 131149279: auxin-responsive protein IAA13-like [K14484]
- 131150989: auxin-responsive protein IAA29-like isoform X1 [K14484]
- 131150991: auxin-responsive protein IAA29-like isoform X1 [K14484]
- 131151324: auxin-responsive protein IAA13-like [K14484]
- 131152026: auxin-responsive protein IAA13-like [K14484]
- 131152109: auxin-responsive protein IAA14-like isoform X1 [K14484]
- 131152428: auxin-induced protein 22D-like [K14484]
- 131152635: auxin-responsive protein IAA16 isoform X1 [K14484]
- 131152636: auxin-induced protein 22B-like [K14484]
- 131153525: auxin-responsive protein IAA34-like [K14484]
- 131153766: auxin-responsive protein IAA13-like [K14484]
- 131154805: auxin-induced protein 22D-like [K14484]
- 131155211: auxin-responsive protein IAA11-like [K14484]
- 131155214: auxin-responsive protein IAA4-like isoform X1 [K14484]
- 131155969: auxin-responsive protein IAA13-like [K14484]
- 131156003: auxin-responsive protein IAA13-like [K14484]
- 131156030: auxin-responsive protein IAA13-like [K14484]
- 131157346: auxin-responsive protein IAA20-like isoform X1 [K14484]
- 131157384: auxin-responsive protein IAA27-like [K14484]
- 131157477: auxin-responsive protein IAA27-like [K14484]
- 131157775: auxin-responsive protein IAA1 isoform X1 [K14484]
- 131157776: auxin-induced protein IAA6-like [K14484]
- 131160937: auxin-responsive protein IAA13-like [K14484]
- 131161901: auxin-responsive protein IAA13-like isoform X1 [K14484]
- 131162507: auxin-responsive protein IAA9-like [K14484]
- 131162721: auxin-responsive protein IAA13-like [K14484]
- 131163388: auxin-responsive protein IAA13-like [K14484]
- 131163392: auxin-responsive protein IAA13-like [K14484]
- 131163465: auxin-responsive protein IAA13-like [K14484]
- 131164338: auxin-responsive protein IAA26-like [K14484]
- 131165089: auxin-responsive protein IAA9 isoform X1 [K14484]
- 131166578: auxin-responsive protein IAA13-like [K14484]
- 131153030: protein TRANSPORT INHIBITOR RESPONSE 1-like [K14485]
- 131155567: protein TRANSPORT INHIBITOR RESPONSE 1-like [K14485]
- 131167743: protein AUXIN SIGNALING F-BOX 2 [K27740]
- 131144206: LOW QUALITY PROTEIN: auxin response factor 6 [K14486]
- 131144638: auxin response factor 3 isoform X1 [K14486]
- 131147915: auxin response factor 4 isoform X1 [K14486]
- 131148676: auxin response factor 18-like isoform X1 [K14486]
- 131149063: auxin response factor 6-like [K14486]
- 131157004: auxin response factor 9 [K14486]
- 131157370: auxin response factor 19-like isoform X1 [K14486]
- 131159408: auxin response factor 2B [K14486]
- 131162274: auxin response factor 5 [K14486]
- 131162402: auxin response factor 1-like [K14486]
- 131162893: auxin response factor 17 [K14486]
- 131163714: auxin response factor 1 isoform X1 [K14486]
- 131165241: auxin response factor 9-like isoform X1 [K14486]
- 131165659: auxin response factor 16-like [K14486]
- 131168426: auxin response factor 18-like isoform X1 [K14486]
- 131148797: indole-3-acetic acid-amido synthetase GH3.6-like [K14487]
- 131149703: indole-3-acetic acid-amido synthetase GH3.10 [K14487]
- 131154972: probable indole-3-acetic acid-amido synthetase GH3.6 [K14487]
- 131155391: probable indole-3-acetic acid-amido synthetase GH3.1 [K14487]
- 131155546: putative indole-3-acetic acid-amido synthetase GH3.9 [K14487]
- 131155604: probable indole-3-acetic acid-amido synthetase GH3.1 [K14487]
- 131165894: indole-3-acetic acid-amido synthetase GH3.6 [K14487]
- 131144001: auxin-responsive protein SAUR71-like [K14488]
- 131144052: auxin-responsive protein SAUR50-like [K14488]
- 131148706: auxin-induced protein 6B-like [K14488]
- 131149047: auxin-responsive protein SAUR50 [K14488]
- 131152756: auxin-responsive protein SAUR50 [K14488]
- 131154938: auxin-responsive protein SAUR21-like [K14488]
- 131154940: auxin-responsive protein SAUR21-like [K14488]
- 131154941: auxin-responsive protein SAUR21-like [K14488]
- 131154942: auxin-responsive protein SAUR21-like [K14488]
- 131155177: auxin-induced protein 15A-like [K14488]
- 131155178: auxin-responsive protein SAUR21-like [K14488]
- 131155179: auxin-induced protein 15A-like [K14488]
- 131155180: auxin-induced protein 15A-like [K14488]
- 131155181: auxin-induced protein 15A-like [K14488]
- 131155183: auxin-induced protein 15A-like [K14488]
- 131155184: auxin-responsive protein SAUR20-like [K14488]
- 131156380: indole-3-acetic acid-induced protein ARG7-like [K14488]
- 131156419: auxin-responsive protein SAUR50-like [K14488]
- 131156420: auxin-induced protein 6B-like [K14488]
- 131156583: auxin-responsive protein SAUR64-like [K14488]
- 131157034: protein SMALL AUXIN UP-REGULATED RNA 51 isoform X1 [K14488]
- 131157986: protein SMALL AUXIN UP-REGULATED RNA 51-like [K14488]
- 131159712: auxin-induced protein 15A-like [K14488]
- 131160402: auxin-responsive protein SAUR22-like [K14488]
- 131160713: auxin-responsive protein SAUR72-like [K14488]
- 131162174: auxin-responsive protein SAUR36 [K14488]
- 131162403: protein SMALL AUXIN UP-REGULATED RNA 12-like [K14488]
- 131162425: protein SMALL AUXIN UP-REGULATED RNA 51-like [K14488]
- 131164124: auxin-responsive protein SAUR36-like [K14488]
- 131164144: auxin-responsive protein SAUR71-like [K14488]
- 131165414: auxin-responsive protein SAUR50-like [K14488]
- 131166083: auxin-responsive protein SAUR36 [K14488]
- 131166207: auxin-responsive protein SAUR32-like [K14488]
- 131166398: auxin-responsive protein SAUR71-like [K14488]
- 131167922: indole-3-acetic acid-induced protein ARG7-like [K14488]
- 131168248: protein SMALL AUXIN UP-REGULATED RNA 51-like [K14488]
- 131168689: auxin-responsive protein SAUR71-like [K14488]
- 131155187: auxin-binding protein T85 [K27415]
- 131147691: receptor protein kinase TMK1-like [K00924; EC 2.7.11.1]
- 131150248: receptor-like kinase TMK4 [K00924; EC 2.7.11.1]
- 131152933: receptor protein kinase TMK1-like [K00924; EC 2.7.11.1]
- 131155987: receptor-like kinase TMK4 [K00924; EC 2.7.11.1]
- 131159368: receptor protein kinase TMK1 [K00924; EC 2.7.11.1]
- 131161836: receptor protein kinase TMK1-like isoform X1 [K00924; EC 2.7.11.1]
- 131157540: mitogen-activated protein kinase kinase 5 [K13413; EC 2.7.12.2]
- 131148127: mitogen-activated protein kinase 3 [K20536; EC 2.7.11.24]
- 131150355: mitogen-activated protein kinase homolog MMK1 [K14512; EC 2.7.11.24]
- 131144381: L-tryptophan--pyruvate aminotransferase 1-like isoform X1 [K16903; EC 2.6.1.99]
- 131144480: L-tryptophan--pyruvate aminotransferase 1-like [K16903; EC 2.6.1.99]
- 131144545: L-tryptophan--pyruvate aminotransferase 1-like [K16903; EC 2.6.1.99]
- 131146086: tryptophan aminotransferase-related protein 2-like [K16903; EC 2.6.1.99]
- 131145413: protein phosphatase 2C 51-like [K14497; EC 3.1.3.16]
- 131145980: probable protein phosphatase 2C 75 isoform X1 [K14497; EC 3.1.3.16]
- 131146465: probable protein phosphatase 2C 75 isoform X1 [K14497; EC 3.1.3.16]
- 131147619: probable protein phosphatase 2C 24 [K14497; EC 3.1.3.16]
- 131151935: protein phosphatase 2C 77-like [K14497; EC 3.1.3.16]
- 131156989: protein phosphatase 2C 51-like isoform X1 [K14497; EC 3.1.3.16]
- 131157832: probable protein phosphatase 2C 6 isoform X1 [K14497; EC 3.1.3.16]
- 131158670: LOW QUALITY PROTEIN: protein phosphatase 2C 53 [K14497; EC 3.1.3.16]
- 131163339: protein phosphatase 2C 50 [K14497; EC 3.1.3.16]
- 131165839: protein phosphatase 2C 37-like [K14497; EC 3.1.3.16]
- 131146505: ATPase 11, plasma membrane-type isoform X1 [K01535; EC 7.1.2.1]
- 131150157: plasma membrane ATPase 4 [K01535; EC 7.1.2.1]
- 131158085: ATPase 9, plasma membrane-type [K01535; EC 7.1.2.1]
- 131158345: ATPase 8, plasma membrane-type [K01535; EC 7.1.2.1]
- 131165857: ATPase 10, plasma membrane-type isoform X1 [K01535; EC 7.1.2.1]
- 131144767: histidine kinase 3 [K14489; EC 2.7.13.3]
- 131149252: histidine kinase 2 [K14489; EC 2.7.13.3]
- 131154207: histidine kinase 4 isoform X1 [K14489; EC 2.7.13.3]
- 131148793: histidine-containing phosphotransfer protein 1-like [K14490]
- 131152123: histidine-containing phosphotransfer protein 1-like isoform X1 [K14490]
- 131152918: histidine-containing phosphotransfer protein 1-like isoform X1 [K14490]
- 131155743: histidine-containing phosphotransfer protein 1-like [K14490]
- 131157831: pseudo histidine-containing phosphotransfer protein 5-like [K14490]
- 131158789: pseudo histidine-containing phosphotransfer protein 6 [K14490]
- 131164316: histidine-containing phosphotransfer protein 4 [K14490]
- 131166822: histidine-containing phosphotransfer protein 1-like isoform X1 [K14490]
- 131144679: two-component response regulator ARR11 [K14491]
- 131146441: two-component response regulator ARR18-like isoform X1 [K14491]
- 131150712: two-component response regulator ARR1-like [K14491]
- 131151963: two-component response regulator ARR12-like [K14491]
- 131153063: two-component response regulator ORR21 [K14491]
- 131156099: two-component response regulator ARR1-like [K14491]
- 131157495: two-component response regulator ARR12-like isoform X1 [K14491]
- 131144132: two-component response regulator ARR5-like [K14492]
- 131146306: two-component response regulator ARR6-like [K14492]
- 131149800: two-component response regulator ARR17 isoform X1 [K14492]
- 131151593: two-component response regulator ORR9-like [K14492]
- 131156042: two-component response regulator ORR9-like [K14492]
- 131161957: two-component response regulator ORR4-like isoform X1 [K14492]
- 131164606: two-component response regulator ORR9-like [K14492]
- 131164639: two-component response regulator ORR10-like [K14492]
- 131168025: two-component response regulator ORR9 [K14492]
- 131152916: gibberellin receptor GID1C-like [K14493; EC 3.-.-.-]
- 131155802: gibberellin receptor GID1B-like [K14493; EC 3.-.-.-]
- 131158165: F-box protein GID2-like [K14495]
- 131166982: F-box protein GID2-like [K14495]
- 131153111: DELLA protein GAI1-like [K14494]
- 131158153: DELLA protein SLN1-like [K14494]
- 131159804: DELLA protein GAI [K14494]
- 131144317: transcription factor SPATULA isoform X1 [K28361]
- 131161688: transcription factor SPATULA-like isoform X1 [K28361]
- 131149110: transcription factor PIF4 isoform X1 [K16189]
- 131155673: transcription factor PIF1-like isoform X1 [K16189]
- 131166048: transcription factor UNE10 [K16189]
- 131152949: transcription factor PIF3-like isoform X1 [K12126]
- 131152240: putative GATA transcription factor 22 [K28360]
- 131145421: abscisic acid receptor PYL8 isoform X1 [K14496]
- 131151080: abscisic acid receptor PYL4-like [K14496]
- 131151137: abscisic acid receptor PYL2-like [K14496]
- 131157657: abscisic acid receptor PYL9-like [K14496]
- 131164039: abscisic acid receptor PYL2-like [K14496]
- 131164858: abscisic acid receptor PYR1-like [K14496]
- 131166325: abscisic acid receptor PYL4-like [K14496]
- 131166841: abscisic acid receptor PYL9 [K14496]
- 131148219: uncharacterized protein LOC131148219 [K14498; EC 2.7.11.1]
- 131156693: serine/threonine-protein kinase SRK2E [K14498; EC 2.7.11.1]
- 131159577: serine/threonine-protein kinase SAPK2 [K14498; EC 2.7.11.1]
- 131163020: serine/threonine-protein kinase SRK2I-like [K14498; EC 2.7.11.1]
- 131164015: serine/threonine-protein kinase SAPK3-like [K14498; EC 2.7.11.1]
- 131164629: serine/threonine-protein kinase SRK2A isoform X1 [K14498; EC 2.7.11.1]
- 131144576: ABSCISIC ACID-INSENSITIVE 5-like protein 2 [K14432]
- 131147780: ABSCISIC ACID-INSENSITIVE 5-like protein 2 [K14432]
- 131147989: ABSCISIC ACID-INSENSITIVE 5-like protein 7 isoform X1 [K14432]
- 131153079: protein ABSCISIC ACID-INSENSITIVE 5 isoform X1 [K14432]
- 131156537: bZIP transcription factor TRAB1-like [K14432]
- 131159932: protein FD [K14432]
- 131161328: ABSCISIC ACID-INSENSITIVE 5-like protein 5 isoform X1 [K14432]
- 131161896: ABSCISIC ACID-INSENSITIVE 5-like protein 3 [K14432]
- 131162316: G-box-binding factor 4-like isoform X1 [K14432]
- 131164643: ABSCISIC ACID-INSENSITIVE 5-like protein 4 isoform X1 [K14432]
- 131166436: ABSCISIC ACID-INSENSITIVE 5-like protein 2 isoform X1 [K14432]
- 131144605: ethylene receptor [K14509; EC 2.7.13.-]
- 131150652: protein EIN4-like [K14509; EC 2.7.13.-]
- 131153103: protein EIN4 [K14509; EC 2.7.13.-]
- 131155262: probable ethylene response sensor 1 [K14509; EC 2.7.13.-]
- 131143455: serine/threonine-protein kinase CTR1 [K14510; EC 2.7.11.1]
- 131167980: ethylene-insensitive protein 2.2 [K14513]
- 131147795: ETHYLENE INSENSITIVE 3-like 1 protein [K14514]
- 131147904: ETHYLENE INSENSITIVE 3-like 3 protein [K14514]
- 131166337: ETHYLENE INSENSITIVE 3-like 1 protein [K14514]
- 131150820: EIN3-binding F-box protein 1-like isoform X1 [K14515]
- 131157110: EIN3-binding F-box protein 1-like [K14515]
- 131153908: ethylene-response factor C3-like [K14516]
- 131155658: ethylene-response factor C3 [K14516]
- 131164254: BRASSINOSTEROID INSENSITIVE 1-associated receptor kinase 1-like isoform X1 [K13416; EC 2.7.10.1, 2.7.11.1]
- 131160501: systemin receptor SR160 [K13415; EC 2.7.10.1, 2.7.11.1]
- 131161710: BRI1 kinase inhibitor 1 [K14499]
- 131156574: serine/threonine-protein kinase BSK1-like [K14500; EC 2.7.11.1]
- 131162180: serine/threonine-protein kinase BSK1-like [K14500; EC 2.7.11.1]
- 131164307: serine/threonine-protein kinase BSK2 [K14500; EC 2.7.11.1]
- 131164835: serine/threonine-protein kinase BSK7-like isoform X1 [K14500; EC 2.7.11.1]
- 131149603: shaggy-related protein kinase eta [K14502; EC 2.7.11.1]
- 131162920: protein BRASSINAZOLE-RESISTANT 1 [K14503]
- 131143960: xyloglucan endotransglucosylase/hydrolase protein 22-like [K14504; EC 2.4.1.207]
- 131144388: xyloglucan endotransglucosylase/hydrolase protein 22-like [K14504; EC 2.4.1.207]
- 131145083: probable xyloglucan endotransglucosylase/hydrolase protein 23 [K14504; EC 2.4.1.207]
- 131145112: probable xyloglucan endotransglucosylase/hydrolase protein 23 [K14504; EC 2.4.1.207]
- 131145211: probable xyloglucan endotransglucosylase/hydrolase protein 23 [K14504; EC 2.4.1.207]
- 131145212: probable xyloglucan endotransglucosylase/hydrolase protein 23 [K14504; EC 2.4.1.207]
- 131145214: probable xyloglucan endotransglucosylase/hydrolase protein 23 [K14504; EC 2.4.1.207]
- 131145217: probable xyloglucan endotransglucosylase/hydrolase protein 23 [K14504; EC 2.4.1.207]
- 131145218: probable xyloglucan endotransglucosylase/hydrolase protein 23 [K14504; EC 2.4.1.207]
- 131145219: probable xyloglucan endotransglucosylase/hydrolase protein 23 [K14504; EC 2.4.1.207]
- 131145220: probable xyloglucan endotransglucosylase/hydrolase protein 23 [K14504; EC 2.4.1.207]
- 131151020: probable xyloglucan endotransglucosylase/hydrolase protein 23 [K14504; EC 2.4.1.207]
- 131157534: probable xyloglucan endotransglucosylase/hydrolase protein 23 [K14504; EC 2.4.1.207]
- 131157572: xyloglucan endotransglucosylase protein 7-like [K14504; EC 2.4.1.207]
- 131166132: probable xyloglucan endotransglucosylase/hydrolase protein 23 [K14504; EC 2.4.1.207]
- 131166133: probable xyloglucan endotransglucosylase/hydrolase protein 23 [K14504; EC 2.4.1.207]
- 131143475: cyclin-D3-2 [K14505]
- 131154893: cyclin-D3-1 [K14505]
- 131162078: cyclin-D3-1-like [K14505]
- 131165953: jasmonoyl--L-amino acid synthetase JAR4 isoform X1 [K14506; EC 6.3.2.52]
- 131144836: protein TIFY 9 [K13464]
- 131146106: protein TIFY 6B-like isoform X1 [K13464]
- 131152618: protein TIFY 6B-like isoform X1 [K13464]
- 131157378: protein TIFY 10A [K13464]
- 131163902: protein TIFY 10B [K13464]
- 131163893: transcription factor MYC2 [K13422]
- 131157531: BTB/POZ domain and ankyrin repeat-containing protein NPR1 [K14508]
- 131159531: BTB/POZ domain and ankyrin repeat-containing protein NPR1-like [K14508]
- 131167774: BTB/POZ domain and ankyrin repeat-containing protein NOOT2-like [K14508]
- 131143492: transcription factor TGA2.2-like isoform X1 [K14431]
- 131147991: transcription factor TGA9 isoform X1 [K14431]
- 131154066: transcription factor TGA2.3 [K14431]
- 131159202: transcription factor TGA1 isoform X1 [K14431]
- 131165103: transcription factor TGA2.2-like [K14431]
- 131167676: bZIP transcription factor TGA10 isoform X1 [K14431]
- 131147513: pathogenesis-related protein PRB1-2-like [K13449]
- 131147627: pathogenesis-related protein 1A-like [K13449]
- 131163400: pathogenesis-related leaf protein 4-like [K13449]
- 131163402: pathogenesis-related leaf protein 4-like [K13449]
- 131163406: basic form of pathogenesis-related protein 1-like [K13449]
- 131164261: pathogenesis-related protein 1A-like [K13449]
- 131164271: pathogenesis-related protein 1-like [K13449]
- 131164305: pathogenesis-related leaf protein 6-like [K13449]
- 131164578: pathogenesis-related leaf protein 6-like [K13449]
- 131164736: pathogenesis-related protein 1-like [K13449]
- 131164867: pathogenesis-related protein 1-like [K13449]
- 131147955: putative phytosulfokines 6 [K27627]
- 131147969: phytosulfokines 3-like [K27627]
- 131149426: putative phytosulfokines 6 [K27627]
- 131161027: phytosulfokines 3-like [K27627]
- 131166944: phytosulfokines-like [K27627]
- 131154434: phytosulfokine receptor 1 [K27625; EC 2.7.11.1, 4.6.1.2]
- 131143531: phytosulfokine receptor 2 [K27626; EC 2.7.11.1]
- 131143757: probable calcium-binding protein CML46 [K02183]
- 131144071: calmodulin [K02183]
- 131147788: calmodulin [K02183]
- 131150557: calcium-binding protein CP1 [K02183]
- 131167391: calmodulin-like [K02183]
- 131145613: CDPK-related kinase 3-like [K13412; EC 2.7.11.1]
- 131146174: calcium-dependent protein kinase 10-like [K13412; EC 2.7.11.1]
- 131147844: calcium-dependent protein kinase 8-like [K13412; EC 2.7.11.1]
- 131149883: calcium-dependent protein kinase 2-like [K13412; EC 2.7.11.1]
- 131150548: calcium-dependent protein kinase 2-like [K13412; EC 2.7.11.1]
- 131150814: calcium-dependent protein kinase 24 [K13412; EC 2.7.11.1]
- 131152807: calcium-dependent protein kinase 2-like [K13412; EC 2.7.11.1]
- 131153095: calcium-dependent protein kinase 26-like [K13412; EC 2.7.11.1]
- 131154844: calcium-dependent protein kinase 26 [K13412; EC 2.7.11.1]
- 131155264: calcium-dependent protein kinase 28-like [K13412; EC 2.7.11.1]
- 131156195: CDPK-related kinase 5-like [K13412; EC 2.7.11.1]
- 131157408: calcium-dependent protein kinase 1-like [K13412; EC 2.7.11.1]
- 131158172: calcium-dependent protein kinase 20 [K13412; EC 2.7.11.1]
- 131162127: calcium-dependent protein kinase 29 [K13412; EC 2.7.11.1]
- 131162723: CDPK-related kinase 5 isoform X1 [K13412; EC 2.7.11.1]
- 131162928: calcium-dependent protein kinase 4 [K13412; EC 2.7.11.1]
- 131166310: calcium-dependent protein kinase 1-like [K13412; EC 2.7.11.1]
- 131166460: CDPK-related kinase 3 [K13412; EC 2.7.11.1]
- 131167364: calcium-dependent protein kinase 8-like [K13412; EC 2.7.11.1]
- 131167365: calcium-dependent protein kinase 8-like [K13412; EC 2.7.11.1]
- 131168010: CDPK-related kinase 1-like isoform X1 [K13412; EC 2.7.11.1]
- 131168351: calcium-dependent protein kinase 13 [K13412; EC 2.7.11.1]
- 131154365: glutamine synthetase nodule isozyme-like [K01915; EC 6.3.1.2]
- 131159354: glutamine synthetase cytosolic isozyme 2 [K01915; EC 6.3.1.2]
- 131157440: cyclic nucleotide-gated ion channel 17 isoform X1 [K27629]
- 131151612: probable indole-3-pyruvate monooxygenase YUCCA4 isoform X1 [K11816; EC 1.14.13.168]
- 131151736: probable indole-3-pyruvate monooxygenase YUCCA3 [K11816; EC 1.14.13.168]
- 131152205: indole-3-pyruvate monooxygenase YUCCA6 [K11816; EC 1.14.13.168]
- 131155161: probable indole-3-pyruvate monooxygenase YUCCA5 [K11816; EC 1.14.13.168]
- 131155353: probable indole-3-pyruvate monooxygenase YUCCA10 [K11816; EC 1.14.13.168]
- 131155466: probable indole-3-pyruvate monooxygenase YUCCA10 isoform X1 [K11816; EC 1.14.13.168]
- 131155642: probable indole-3-pyruvate monooxygenase YUCCA10 [K11816; EC 1.14.13.168]
- 131157737: indole-3-pyruvate monooxygenase YUCCA2 [K11816; EC 1.14.13.168]
- 131161900: probable indole-3-pyruvate monooxygenase YUCCA11 [K11816; EC 1.14.13.168]
- 131149540: U-box domain-containing protein 13-like [K27628; EC 2.3.2.27]
- 131165415: U-box domain-containing protein 14 [K27628; EC 2.3.2.27]
